Entner-Doudoroff pathway in Peteryoungia ipomoeae

Class: Carbohydrate metabolism. Proteins placed by automatic annotation (unreviewed entries).

Member: phosphogluconate dehydratase (EC 4.2.1.12). Genes: edd (FAA97_06665, A0A4S8P178)
  6-phospho-D-gluconate = 2-dehydro-3-deoxy-6-phospho-D-gluconate + H2O [RHEA:17277]
